Menaquinone biosynthesis in Pseudarthrobacter siccitolerans

Class: Quinol/quinone metabolism. Proteins placed by automatic annotation (unreviewed entries).

Sub-pathway: menaquinol from 1,4-dihydroxy-2-naphthoate
Step 1 of 2: 1,4-dihydroxy-2-naphthoate polyprenyltransferase (EC 2.5.1.74). Genes: menA (ARTSIC4J27_803, A0A024GYM6)
  an all-trans-polyprenyl diphosphate + 1,4-dihydroxy-2-naphthoate + H(+) = a 2-demethylmenaquinol + CO2 + diphosphate [RHEA:26478]
Step 2 of 2: demethylmenaquinone methyltransferase (EC 2.1.1.163). Genes: menG (ARTSIC4J27_1098, A0A024GYY2)
  a 2-demethylmenaquinol + S-adenosyl-L-methionine = a menaquinol + S-adenosyl-L-homocysteine + H(+) [RHEA:42640]

Not placed at a step:
Member: o-succinylbenzoate synthase (EC 4.2.1.113). Genes: menC (ARTSIC4J27_1090, A0A024GZU0)
  (1R,6R)-6-hydroxy-2-succinyl-cyclohexa-2,4-diene-1-carboxylate = 2-succinylbenzoate + H2O [RHEA:10196]
Member: 2-succinyl-5-enolpyruvyl-6-hydroxy-3-cyclohexene-1-carboxylic-acid synthase (EC 2.2.1.9). Genes: menD (ARTSIC4J27_1092, A0A024H072)
  isochorismate + 2-oxoglutarate + H(+) = 5-enolpyruvoyl-6-hydroxy-2-succinyl-cyclohex-3-ene-1-carboxylate + CO2 [RHEA:25593]
Member: 1,4-dihydroxy-2-naphthoyl-CoA synthase (EC 4.1.3.36). Genes: menB (ARTSIC4J27_805, A0A024GY36)
  2-succinylbenzoyl-CoA + H(+) = 1,4-dihydroxy-2-naphthoyl-CoA + H2O [RHEA:26562]
